A KEGG organism pathway
Organism: Ascidia mentula (solitary sea squirt)
The steps and any description are KEGG's general ones. This genome's genes are matched to them by orthology.
Only part of this genome's gene assignments is listed here.

Reactions:
1-Acyl-sn-glycero-3-phosphocholine => sn-Glycero-3-phosphocholine. 1-Acyl-sn-glycero-3-phosphocholine + H2O <=> sn-Glycero-3-phosphocholine + Fatty acid (R02746, EC 3.1.1.5). Catalysed by lysophospholipase III: LOC145905786 (145905786); lysophospholipid hydrolase: LOC145912461 (145912461).
1-Acyl-sn-glycerol 3-phosphate => Phosphatidate. Phosphatidate + CoA <=> 1-Acyl-sn-glycerol 3-phosphate + Acyl-CoA (R02241, EC 2.3.1.51). Catalysed by lysocardiolipin and lysophospholipid acyltransferase: LOC145910946 (145910946).
2-Acyl-sn-glycero-3-phosphocholine => sn-Glycero-3-phosphocholine. 2-Acyl-sn-glycero-3-phosphocholine + H2O <=> sn-Glycero-3-phosphocholine + Fatty acid (R02747, EC 3.1.1.5). Catalysed by lysophospholipid hydrolase: LOC145912461.
Phosphatidylethanolamine => Ethanolamine phosphate + 1,2-Diacyl-sn-glycerol. Phosphatidylethanolamine + H2O <=> 1,2-Diacyl-sn-glycerol + Ethanolamine phosphate (R02052, EC 3.1.4.62). Catalysed by sphingomyelin synthase / ceramide phosphoethanolamine synthase / phosphatidylethanolamine phospholipase C: LOC145894178 (145894178); ceramide phosphoethanolamine synthase / phosphatidylethanolamine phospholipase C: LOC145894115 (145894115).
1-Acyl-sn-glycero-3-phosphoethanolamine => sn-Glycero-3-phosphoethanolamine. 1-Acyl-sn-glycero-3-phosphoethanolamine + H2O <=> Fatty acid + sn-Glycero-3-phosphoethanolamine (R03416, EC 3.1.1.5). Catalysed by lysophospholipid hydrolase: LOC145912461.
2-Acyl-sn-glycero-3-phosphoethanolamine => sn-Glycero-3-phosphoethanolamine. 2-Acyl-sn-glycero-3-phosphoethanolamine + H2O <=> Fatty acid + sn-Glycero-3-phosphoethanolamine (R03417, EC 3.1.1.5). Catalysed by lysophospholipid hydrolase: LOC145912461.
Monolysocardiolipin => Cardiolipin. Acyl-CoA + Monolysocardiolipin <=> CoA + Cardiolipin (R09037, EC 2.3.1.-). Catalysed by lysocardiolipin and lysophospholipid acyltransferase: LOC145910946.
1-Acylglycerophosphoinositol => 1-Phosphatidyl-D-myo-inositol. Acyl-CoA + 1-Acylglycerophosphoinositol <=> CoA + 1-Phosphatidyl-D-myo-inositol (R09034, EC 2.3.1.-). Catalysed by lysocardiolipin and lysophospholipid acyltransferase: LOC145910946.
1-Acyl-sn-glycero-3-phosphoglycerol => Phosphatidylglycerol. Acyl-CoA + 1-Acyl-sn-glycero-3-phosphoglycerol <=> CoA + Phosphatidylglycerol (R09036, EC 2.3.1.-). Catalysed by lysocardiolipin and lysophospholipid acyltransferase: LOC145910946.

Name of this pathway: Glycerophospholipid metabolism - Ascidia mentula (solitary sea squirt)
KEGG pathway amen00564
Class: Metabolism > Lipid metabolism
